Organism: Populus trichocarpa
Source: MapMan bin assignment (PLAZA 5.0)

Genes assigned to this bin (1):
- LOC7496429 (small heat shock protein, chloroplastic)

MapMan bin: Protein homeostasis > protein quality control > smallHsp holdase chaperone activities > class-P protein
Identifier: 19.1.8.11
Parent bin: Protein homeostasis > protein quality control > smallHsp holdase chaperone activities
